Phytohormone action > gibberellin > perception and signal transduction > substrate adaptor of regulatory SCF ubiquitin ligase (SLY)
Marchantia polymorpha, MapMan bin assignment (MapMan store resource 538)

Identifier: 11.6.2.3
Parent bin: Phytohormone action > gibberellin > perception and signal transduction

Genes assigned to this bin (3):
- mapoly0027s0014
- mapoly0043s0052
- mapoly0033s0071
